Galactose metabolism in Vibrio viridaestus

Class: Carbohydrate metabolism. Proteins placed by automatic annotation (unreviewed entries).

Member: galactokinase (EC 2.7.1.6). Genes: galK (EES38_20335, A0A3N9TB12)
  alpha-D-galactose + ATP = alpha-D-galactose 1-phosphate + ADP + H(+) [RHEA:13553]
Member: UDP-glucose--hexose-1-phosphate uridylyltransferase (EC 2.7.7.12). Genes: EES38_20330 (A0A3N9TAV3)
  alpha-D-galactose 1-phosphate + UDP-alpha-D-glucose = alpha-D-glucose 1-phosphate + UDP-alpha-D-galactose [RHEA:13989]
Member: UDP-glucose 4-epimerase (EC 5.1.3.2). Genes: galE (EES38_20325, A0A3N9TB31), galE (EES38_01775, A0A3N9U9A0)
  UDP-alpha-D-glucose = UDP-alpha-D-galactose [RHEA:22168]
